# Pantothenate and CoA biosynthesis - Vibrio alfacsensis
KEGG pathway vaf00770
Organism: Vibrio alfacsensis (Prokaryotes > Bacteria > other Gammaproteobacteria > Vibrio)
Genes are placed on KEGG's reference pathway by orthology. The organism may not use every step.
Class: Metabolism > Metabolism of cofactors and vitamins

Pantothenate biosynthesis, valine/L-aspartate => pantothenate (module M00119, partly present):
(1) L-Valine <=> 3-Methyl-2-oxobutanoic acid. L-Valine + 2-Oxoglutarate <=> 3-Methyl-2-oxobutanoic acid + L-Glutamate (R01214, EC 2.6.1.42). Catalysed by branched-chain amino acid aminotransferase: ilvE (D1115_15190).
(2) 3-Methyl-2-oxobutanoic acid => 2-Dehydropantoate. 5,10-Methylenetetrahydrofolate + 3-Methyl-2-oxobutanoic acid + H2O <=> Tetrahydrofolate + 2-Dehydropantoate (R01226, EC 2.1.2.11). Catalysed by 3-methyl-2-oxobutanoate hydroxymethyltransferase: panB (D1115_03105).
(3) 2-Dehydropantoate <=> (R)-Pantoate. (R)-Pantoate + NADP+ <=> 2-Dehydropantoate + NADPH + H+ (R02472, EC 1.1.1.169). Catalysed by 2-dehydropantoate 2-reductase: D1115_03815.
(4) New starting compound: L-Aspartate => beta-Alanine. L-Aspartate <=> beta-Alanine + CO2 (R00489, EC 4.1.1.11). Catalysed by aspartate 1-decarboxylase: panP (D1115_06140).
(5) (R)-Pantoate + beta-Alanine => Pantothenate. ATP + (R)-Pantoate + beta-Alanine <=> AMP + Diphosphate + Pantothenate (R02473, EC 6.3.2.1). Catalysed by pantoate--beta-alanine ligase: D1115_03100.

Further reactions:
D-4'-Phosphopantothenate => (R)-4'-Phosphopantothenoyl-L-cysteine. CTP + D-4'-Phosphopantothenate + L-Cysteine <=> CMP + Diphosphate + (R)-4'-Phosphopantothenoyl-L-cysteine (R04231, EC 6.3.2.5). Catalysed by phosphopantothenoylcysteine decarboxylase / phosphopantothenate---cysteine ligase: coaBC (D1115_14335).
(R)-4'-Phosphopantothenoyl-L-cysteine => Pantetheine 4'-phosphate. (R)-4'-Phosphopantothenoyl-L-cysteine <=> Pantetheine 4'-phosphate + CO2 (R03269, EC 4.1.1.36). Catalysed by phosphopantothenoylcysteine decarboxylase / phosphopantothenate---cysteine ligase: coaBC.
Pantothenate => D-4'-Phosphopantothenate. ATP + Pantothenate <=> ADP + D-4'-Phosphopantothenate (R03018, EC 2.7.1.33). Catalysed by type I pantothenate kinase: D1115_00725.
Dephospho-CoA => CoA. ATP + Dephospho-CoA <=> ADP + CoA (R00130, EC 2.7.1.24). Catalysed by dephospho-CoA kinase: D1115_03015.
Pantetheine 4'-phosphate <=> Dephospho-CoA. Dephospho-CoA + H2O <=> Pantetheine 4'-phosphate + AMP (R03036, EC 3.6.1.9). Catalysed by nucleoside triphosphate diphosphatase: D1115_02750.
CoA + Apo-[acyl-carrier protein] => Acyl-carrier protein + Adenosine 3',5'-bisphosphate. CoA + Apo-[acyl-carrier protein] <=> Adenosine 3',5'-bisphosphate + Acyl-carrier protein (R01625, EC 2.7.8.7). Catalysed by holo-[acyl-carrier protein] synthase: D1115_02725.
Acyl-carrier protein => Pantetheine 4'-phosphate + Apo-[acyl-carrier protein]. Acyl-carrier protein + H2O <=> Pantetheine 4'-phosphate + Apo-[acyl-carrier protein] (R01623, EC 3.1.4.14). Catalysed by acyl carrier protein phosphodiesterase: D1115_18625.
Pyruvate => (S)-2-Acetolactate. (S)-2-Acetolactate + CO2 <=> 2 Pyruvate (R00226, EC 2.2.1.6). Catalysed by acetolactate synthase I/II/III large subunit: D1115_13440, D1115_15180; acetolactate synthase I/III small subunit: D1115_13435; acetolactate synthase II small subunit: D1115_15185.
(S)-2-Acetolactate => (R)-2,3-Dihydroxy-3-methylbutanoate. (R)-2,3-Dihydroxy-3-methylbutanoate + NADP+ <=> (S)-2-Acetolactate + NADPH + H+ (R04439, EC 1.1.1.86). Catalysed by ketol-acid reductoisomerase: D1115_15000.
(R)-2,3-Dihydroxy-3-methylbutanoate => 3-Methyl-2-oxobutanoic acid. (R)-2,3-Dihydroxy-3-methylbutanoate <=> 3-Methyl-2-oxobutanoic acid + H2O (R04441, EC 4.2.1.9). Catalysed by dihydroxy-acid dehydratase: D1115_15195.
Pantetheine => Pantetheine 4'-phosphate. ATP + Pantetheine <=> ADP + Pantetheine 4'-phosphate (R02971, EC 2.7.1.33). Catalysed by type I pantothenate kinase: D1115_00725.
N-((R)-Pantothenoyl)-L-cysteine => (R)-4'-Phosphopantothenoyl-L-cysteine. ATP + N-((R)-Pantothenoyl)-L-cysteine <=> ADP + (R)-4'-Phosphopantothenoyl-L-cysteine (R04391, EC 2.7.1.33). Catalysed by type I pantothenate kinase: D1115_00725.

Modules complete in this genome:
Valine/isoleucine biosynthesis, pyruvate => valine / 2-oxobutanoate => isoleucine (M00019)
